Transport reactions in Haemonchus contortus (part 9 of 16)
Subsystem of Haecon_GEMv09 (haecon-GEM), a genome-scale metabolic model of Haemonchus contortus. It holds 3898 reactions and 266 genes.

1989. MAR08655
   calcitroic acid [mitochondria] -> calcitroic acid [cytosol]

1990. MAR08656
   calcitroic acid [cytosol] -> calcitroic acid [extracellular]

1991. MAR08680
   corticosterone [cytosol] <-> corticosterone [mitochondria]

1992. MAR08731
   sarcosine [cytosol] <-> sarcosine [mitochondria]

1993. MAR08776
   hydroxypyruvate [cytosol] <-> hydroxypyruvate [mitochondria]

1994. MAR08785
   imidazole-4-acetaldehyde [cytosol] <-> imidazole-4-acetaldehyde [mitochondria]

1995. MAR08848
   thiocyanate [mitochondria] -> thiocyanate [cytosol]

1996. MAR06514
   thiocyanate [cytosol] <-> thiocyanate [extracellular]

1997. MAR08890
   betaine [cytosol] <-> betaine [mitochondria]

1998. MAR09174
   itaconate [cytosol] <-> itaconate [mitochondria]

1999. MAR09194
   agmatine [cytosol] <-> agmatine [mitochondria]

2000. MAR09675
   glycolate [mitochondria] <-> glycolate [cytosol]

2001. MAR07705
   glycolate [cytosol] -> glycolate [peroxisome]

2002. Diffusion of Glycolate (MAR10360)
   glycolate [cytosol] <-> glycolate [extracellular]

2003. MAR09676
   indoleacetate [mitochondria] <-> indoleacetate [cytosol]

2004. Transport of Indole-3-Acetate (MAR10378)
   indoleacetate [cytosol] <-> indoleacetate [extracellular]

2005. MAR09677
   L-1-pyrroline-3-hydroxy-5-carboxylate [mitochondria] <-> L-1-pyrroline-3-hydroxy-5-carboxylate [cytosol]

2006. MAR09014
   GSH [cytosol] -> GSH [peroxisome]

2007. MAR00707
   GO3P [peroxisome] -> GO3P [cytosol]

2008. MAR01104
   leukotriene B4 [cytosol] <-> leukotriene B4 [peroxisome]

2009. MAR01135
   20-COOH-LTB4 [cytosol] <-> 20-COOH-LTB4 [peroxisome]

2010. MAR01144
   5-oxo-6-trans-LTB4 [cytosol] <-> 5-oxo-6-trans-LTB4 [peroxisome]

2011. MAR01172
   3-oxo-10(R)-hydroxy-octadeca-(6E,8E,12Z)-trienoate [cytosol] <-> 3-oxo-10(R)-hydroxy-octadeca-(6E,8E,12Z)-trienoate [peroxisome]

2012. MAR01188
   5-oxo-(6E)-12-epi-LTB4 [cytosol] <-> 5-oxo-(6E)-12-epi-LTB4 [peroxisome]

2013. MAR01214
   3-oxo-10(S)-hydroxy-octadeca-(6E,8E,12Z)-trienoate [cytosol] <-> 3-oxo-10(S)-hydroxy-octadeca-(6E,8E,12Z)-trienoate [peroxisome]

2014. MAR01242
   20-COOH-10,11-dihydro-LTB4 [cytosol] <-> 20-COOH-10,11-dihydro-LTB4 [peroxisome]

2015. MAR01268
   10,11-dihydro-LTB4-CoA [cytosol] -> 10,11-dihydro-LTB4-CoA [peroxisome]

2016. MAR01283
   10,11-dihydro-12-epi-LTB4 [cytosol] <-> 10,11-dihydro-12-epi-LTB4 [peroxisome]

2017. MAR01286
   leukotriene E4 [cytosol] -> leukotriene E4 [peroxisome]

2018. MAR01443
   (R)-mevalonate [cytosol] <-> (R)-mevalonate [peroxisome]
   Genes: V3C99_014962

2019. MAR02067
   estrone-2,3-quinone [cytosol] <-> estrone-2,3-quinone [peroxisome]

2020. MAR02082
   estrone-3,4-quinone [cytosol] <-> estrone-3,4-quinone [peroxisome]

2021. MAR02093
   17beta-estradiol-3,4-quinone [cytosol] <-> 17beta-estradiol-3,4-quinone [peroxisome]

2022. MAR02104
   17beta-estradiol-2,3-quinone [cytosol] <-> 17beta-estradiol-2,3-quinone [peroxisome]

2023. MAR02407
   (6Z,9Z,12Z,15Z,18Z)-tetracosapentaenoyl-CoA [cytosol] <-> (6Z,9Z,12Z,15Z,18Z)-tetracosapentaenoyl-CoA [peroxisome]
   Genes: V3C99_010006

2024. MAR02509
   (6Z,9Z,12Z,15Z,18Z,21Z)-tetracosahexaenoyl-CoA [cytosol] <-> (6Z,9Z,12Z,15Z,18Z,21Z)-tetracosahexaenoyl-CoA [peroxisome]
   Genes: V3C99_010006

2025. MAR02547
   5-oxo-EPE [cytosol] <-> 5-oxo-EPE [peroxisome]

2026. MAR03008
   ATP [cytosol] + H2O [cytosol] + propanoyl-CoA [cytosol] -> ADP [cytosol] + H+ [cytosol] + Pi [cytosol] + propanoyl-CoA [peroxisome]
   Genes: V3C99_002769 or V3C99_004355 or V3C99_006614 or V3C99_006806 or V3C99_010006 or V3C99_015025

2027. MAR05362
   propanoyl-CoA [cytosol] <-> propanoyl-CoA [peroxisome]

2028. MAR03017
   (13Z)-eicosenoyl-CoA [cytosol] + ATP [cytosol] + H2O [cytosol] -> (13Z)-eicosenoyl-CoA [peroxisome] + ADP [cytosol] + H+ [cytosol] + Pi [cytosol]
   Genes: V3C99_002769 or V3C99_004355 or V3C99_006614 or V3C99_006806 or V3C99_010006 or V3C99_015025

2029. MAR03018
   tricosanoyl-CoA [cytosol] <-> tricosanoyl-CoA [peroxisome]
   Genes: V3C99_010006

2030. MAR03020
   (15Z)-tetracosenoyl-CoA [cytosol] -> (15Z)-tetracosenoyl-CoA [peroxisome]
   Genes: V3C99_010006

2031. MAR03021
   12,15,18,21-tetracosatetraenoyl-CoA [cytosol] <-> 12,15,18,21-tetracosatetraenoyl-CoA [peroxisome]
   Genes: V3C99_010006

2032. MAR03022
   hexacosanoyl-CoA [cytosol] <-> hexacosanoyl-CoA [peroxisome]
   Genes: V3C99_010006

2033. MAR03023
   hexacosenoyl-CoA [cytosol] -> hexacosenoyl-CoA [peroxisome]
   Genes: V3C99_010006

2034. MAR03024
   (9Z,12Z,15Z,18Z,21Z)-tetracosapentaenoyl-CoA [cytosol] <-> (9Z,12Z,15Z,18Z,21Z)-tetracosapentaenoyl-CoA [peroxisome]
   Genes: V3C99_010006

2035. MAR03025
   (9Z,12Z,15Z,18Z)-tetracosatetraenoyl-CoA [cytosol] <-> (9Z,12Z,15Z,18Z)-tetracosatetraenoyl-CoA [peroxisome]
   Genes: V3C99_010006

2036. MAR03850
   sarcosine [cytosol] <-> sarcosine [peroxisome]

2037. MAR03947
   H2O2 [cytosol] <-> H2O2 [peroxisome]

2038. MAR04469
   hydroxypyruvate [cytosol] <-> hydroxypyruvate [peroxisome]

2039. MAR04890
   H2O [cytosol] <-> H2O [peroxisome]

2040. MAR04900
   O2 [cytosol] <-> O2 [peroxisome]

2041. ATP:ADP phosphatransferase (MAR04908)
   ADP [cytosol] + ATP [peroxisome] <-> ADP [peroxisome] + ATP [cytosol]
   Genes: V3C99_006384

2042. MAR04924
   CO2 [cytosol] <-> CO2 [peroxisome]

2043. MAR04945
   formyl-CoA [cytosol] <-> formyl-CoA [peroxisome]

2044. MAR05344
   H+ [cytosol] + Pi [cytosol] <-> H+ [peroxisome] + Pi [peroxisome]

2045. MAR05346
   PPi [cytosol] <-> PPi [peroxisome]

2046. MAR05453
   Na+ [cytosol] <-> Na+ [peroxisome]

2047. MAR06937
   spermidine [cytosol] <-> spermidine [peroxisome]

2048. MAR07590
   acylglycerone-phosphate [cytosol] <-> acylglycerone-phosphate [peroxisome]

2049. MAR07596
   alkyl-glycerone-3-phosphate [cytosol] <-> alkyl-glycerone-3-phosphate [peroxisome]

2050. MAR07707
   glyoxalate [cytosol] <-> glyoxalate [peroxisome]

2051. MAR07777
   NADP+ [peroxisome] -> NADP+ [cytosol]

2052. MAR07779
   NADPH [cytosol] -> NADPH [peroxisome]

2053. MAR08020
   1-piperideine-6-carboxylate [cytosol] <-> 1-piperideine-6-carboxylate [peroxisome]

2054. MAR08359
   acetaldehyde [cytosol] <-> acetaldehyde [peroxisome]

2055. MAR08414
   O2- [cytosol] <-> O2- [peroxisome]

2056. MAR08756
   ethanol [cytosol] <-> ethanol [peroxisome]

2057. MAR08860
   urate [peroxisome] -> urate [cytosol]

2058. MAR08926
   NH3 [cytosol] <-> NH3 [peroxisome]

2059. MAR09181
   D-arginine [cytosol] <-> D-arginine [peroxisome]

2060. MAR09680
   OAA [peroxisome] <-> OAA [cytosol]

2061. Transport of Oxaloacetate, Proton Symport (MAR10392)
   H+ [cytosol] + OAA [cytosol] <-> H+ [extracellular] + OAA [extracellular]

2062. MAR09017
   NADPH [cytosol] -> NADPH [nucleus]

2063. MAR01089
   leukotriene E4 [cytosol] <-> leukotriene E4 [nucleus]

2064. MAR01090
   acetyl-CoA [cytosol] <-> acetyl-CoA [nucleus]

2065. MAR01094
   leukotriene A4 [cytosol] <-> leukotriene A4 [nucleus]

2066. MAR01095
   H+ [cytosol] <-> H+ [nucleus]

2067. MAR04274
   deamido-NAD [cytosol] <-> deamido-NAD [nucleus]

2068. MAR04277
   NH3 [cytosol] <-> NH3 [nucleus]

2069. MAR04535
   CMP-N-acetylneuraminate [cytosol] <-> CMP-N-acetylneuraminate [nucleus]
   Genes: V3C99_002592

2070. MAR04538
   4alpha-hydroxytetrahydrobiopterin [cytosol] <-> 4alpha-hydroxytetrahydrobiopterin [nucleus]

2071. MAR04893
   H2O [cytosol] <-> H2O [nucleus]

2072. MAR04904
   O2 [cytosol] <-> O2 [nucleus]

2073. MAR04916
   CoA [cytosol] <-> CoA [nucleus]

2074. MAR05422
   PPi [cytosol] <-> PPi [nucleus]

2075. MAR05423
   CTP [cytosol] <-> CTP [nucleus]

2076. MAR06617
   thioredoxin [cytosol] <-> thioredoxin [nucleus]

2077. MAR06619
   oxidized thioredoxin [cytosol] <-> oxidized thioredoxin [nucleus]

2078. MAR07653
   5-pp-inspP5 [cytosol] <-> 5-pp-inspP5 [nucleus]

2079. MAR07664
   biocytin [cytosol] <-> biocytin [nucleus]

2080. MAR07712
   AMP [cytosol] <-> AMP [nucleus]

2081. MAR07763
   H2O2 [cytosol] <-> H2O2 [nucleus]

2082. MAR07764
   Pi [cytosol] <-> Pi [nucleus]

2083. MAR07765
   SAM [cytosol] <-> SAM [nucleus]

2084. MAR07767
   SAH [cytosol] <-> SAH [nucleus]

2085. MAR07773
   NAD+ [cytosol] <-> NAD+ [nucleus]

2086. MAR07786
   ATP [cytosol] <-> ATP [nucleus]

2087. MAR07792
   GTP [cytosol] <-> GTP [nucleus]

2088. MAR07855
   dITP [cytosol] <-> dITP [nucleus]

2089. MAR07857
   dTTP [cytosol] <-> dTTP [nucleus]

2090. MAR07861
   dATP [cytosol] <-> dATP [nucleus]

2091. MAR07877
   dIDP [cytosol] <-> dIDP [nucleus]

2092. MAR08028
   [protein]-N6,N6,N6-trimethyl-L-lysine [nucleus] -> [protein]-N6,N6,N6-trimethyl-L-lysine [endoplasmic reticulum]

2093. MAR08082
   cGMP [cytosol] <-> cGMP [nucleus]

2094. MAR08412
   O2- [cytosol] <-> O2- [nucleus]

2095. MAR08789
   nicotinamide D-ribonucleotide [cytosol] <-> nicotinamide D-ribonucleotide [nucleus]

2096. MAR08828
   PI pool [cytosol] <-> PI pool [nucleus]

2097. MAR08837
   phosphatidylinositol-4,5-bisphosphate [cytosol] <-> phosphatidylinositol-4,5-bisphosphate [nucleus]

2098. MAR08838
   1-phosphatidyl-1D-myo-inositol-4-phosphate [cytosol] <-> 1-phosphatidyl-1D-myo-inositol-4-phosphate [nucleus]

2099. MAR08839
   1D-myo-inositol-1,3,4,5,6-pentakisphosphate [cytosol] <-> 1D-myo-inositol-1,3,4,5,6-pentakisphosphate [nucleus]

2100. MAR08840
   1D-myo-inositol-1,3,4,6-tetrakisphosphate [cytosol] <-> 1D-myo-inositol-1,3,4,6-tetrakisphosphate [nucleus]

2101. MAR08841
   1D-myo-inositol-1,4-bisphosphate [cytosol] <-> 1D-myo-inositol-1,4-bisphosphate [nucleus]

2102. MAR08843
   myo-inositol-hexakisphosphate [cytosol] <-> myo-inositol-hexakisphosphate [nucleus]

2103. MAR08844
   1D-myo-inositol-bisdiphosphate-tetrakisphosphate [cytosol] <-> 1D-myo-inositol-bisdiphosphate-tetrakisphosphate [nucleus]

2104. MAR08845
   triphosphate [cytosol] <-> triphosphate [nucleus]

2105. MAR09673
   tetrahydrobiopterin [nucleus] <-> tetrahydrobiopterin [cytosol]

2106. Transport of 5,6,7,8-Tetrahydrobiopterin (MAR10489)
   tetrahydrobiopterin [cytosol] <-> tetrahydrobiopterin [extracellular]

2107. MAR09674
   1,2-diacylglycerol-LD-TAG pool [nucleus] -> 1,2-diacylglycerol-LD-TAG pool [cytosol]

2108. Diacylglycerol Transport (MAR00142), EC 2.7.1.107
   1,2-diacylglycerol-LD-TAG pool [extracellular] <-> 1,2-diacylglycerol-LD-TAG pool [cytosol]

2109. MAR08638
   se-adenosylselenomethionine [cytosol] <-> se-adenosylselenomethionine [nucleus]

2110. MAR08642
   se-adenosyl-L-selenohomocysteine [cytosol] <-> se-adenosyl-L-selenohomocysteine [nucleus]

2111. MAR04314
   D-glucitol [cytosol] <-> D-glucitol [lysosome]
   Genes: V3C99_002839 or V3C99_009340 or V3C99_010290 or V3C99_013504 or V3C99_016837

2112. MAR09016
   NADPH [cytosol] -> NADPH [lysosome]

2113. MAR09018
   ADP [cytosol] -> ADP [lysosome]

2114. MAR00791
   D-galactosyl-N-acylsphingosine [cytosol] <-> D-galactosyl-N-acylsphingosine [lysosome]

2115. MAR00796
   SM pool [cytosol] <-> SM pool [lysosome]

2116. MAR05249
   SM pool [lysosome] -> SM pool [endoplasmic reticulum]

2117. MAR00771
   SM pool [cytosol] <-> SM pool [endoplasmic reticulum]

2118. MAR00798
   sphingosine [cytosol] <-> sphingosine [lysosome]

2119. MAR00802
   globotriaosylceramide [cytosol] <-> globotriaosylceramide [lysosome]

2120. MAR00831
   GM1 [cytosol] <-> GM1 [lysosome]

2121. MAR00913
   psychosine [cytosol] <-> psychosine [lysosome]

2122. MAR00929
   PAPS [cytosol] <-> PAPS [lysosome]

2123. MAR02040
   estrone [cytosol] <-> estrone [lysosome]

2124. MAR02087
   4-hydroxy-17beta-estradiol [cytosol] <-> 4-hydroxy-17beta-estradiol [lysosome]

2125. MAR02090
   17beta-estradiol-3,4-semiquinone [cytosol] <-> 17beta-estradiol-3,4-semiquinone [lysosome]

2126. MAR02101
   17beta-estradiol-2,3-semiquinone [cytosol] <-> 17beta-estradiol-2,3-semiquinone [lysosome]

2127. MAR03987
   chitobiose [extracellular] -> chitobiose [lysosome]

2128. MAR04887
   H2O [cytosol] -> H2O [lysosome]

2129. MAR04903
   O2 [cytosol] <-> O2 [lysosome]

2130. ATP:ADP phosphatransferase (MAR04907)
   ADP [lysosome] + ATP [cytosol] -> ADP [cytosol] + ATP [lysosome]
   Genes: V3C99_006384

2131. MAR04962
   N-acetylglucosamine [lysosome] -> N-acetylglucosamine [cytosol]

2132. MAR04960
   N-acetylglucosamine [cytosol] <-> N-acetylglucosamine [endoplasmic reticulum]

2133. MAR04961
   N-acetylglucosamine [lysosome] <-> N-acetylglucosamine [endoplasmic reticulum]

2134. MAR05047
   Pi [lysosome] -> Pi [cytosol]
   Genes: V3C99_009828

2135. MAR05048
   arginine [lysosome] -> arginine [cytosol]
   Genes: V3C99_000117

2136. MAR05049
   asparagine [lysosome] -> asparagine [cytosol]
   Genes: V3C99_000117

2137. MAR05050
   aspartate [lysosome] -> aspartate [cytosol]
   Genes: V3C99_000117

2138. MAR05051
   cysteine [lysosome] -> cysteine [cytosol]
   Genes: V3C99_000117

2139. MAR05052
   glutamine [lysosome] -> glutamine [cytosol]
   Genes: V3C99_000117

2140. MAR05053
   glycine [lysosome] -> glycine [cytosol]
   Genes: V3C99_000117

2141. MAR05054
   histidine [lysosome] -> histidine [cytosol]
   Genes: V3C99_000117

2142. MAR05055
   leucine [lysosome] -> leucine [cytosol]
   Genes: V3C99_000117

2143. MAR05056
   lysine [lysosome] -> lysine [cytosol]
   Genes: V3C99_000117

2144. MAR05057
   methionine [lysosome] -> methionine [cytosol]
   Genes: V3C99_000117

2145. MAR05058
   phenylalanine [lysosome] -> phenylalanine [cytosol]
   Genes: V3C99_000117

2146. MAR05059
   proline [lysosome] -> proline [cytosol]
   Genes: V3C99_000117

2147. MAR05060
   serine [lysosome] -> serine [cytosol]
   Genes: V3C99_000117

2148. MAR05061
   tryptophan [lysosome] -> tryptophan [cytosol]
   Genes: V3C99_000117

2149. MAR05062
   tyrosine [lysosome] -> tyrosine [cytosol]
   Genes: V3C99_000117

2150. MAR05063
   valine [lysosome] -> valine [cytosol]
   Genes: V3C99_000117

2151. MAR05064
   alanine [lysosome] -> alanine [cytosol]
   Genes: V3C99_000117

2152. MAR05065
   isoleucine [lysosome] -> isoleucine [cytosol]
   Genes: V3C99_000117

2153. MAR05066
   threonine [lysosome] -> threonine [cytosol]
   Genes: V3C99_000117

2154. MAR05067
   glutamate [lysosome] -> glutamate [cytosol]
   Genes: V3C99_000117

2155. MAR05226
   GM2A [cytosol] -> GM2A [lysosome]

2156. MAR05228
   apocytochrome-C [cytosol] -> apocytochrome-C [lysosome]

2157. MAR05230
   LPL [cytosol] -> LPL [lysosome]

2158. MAR07199
   [protein]-L-serine [cytosol] <-> [protein]-L-serine [lysosome]

2159. MAR07198
   [protein]-L-serine [lysosome] <-> [protein]-L-serine [endoplasmic reticulum]

2160. MAR07432
   [protein]-L-serine [Golgi apparatus] <-> [protein]-L-serine [lysosome]

2161. MAR07252
   D-xylose [lysosome] -> D-xylose [cytosol]

2162. MAR08867
   D-xylose [cytosol] <-> D-xylose [extracellular]
   Genes: V3C99_013641

2163. MAR07283
   [protein]-L-asparagine [cytosol] <-> [protein]-L-asparagine [lysosome]

2164. MAR07284
   [protein]-L-asparagine [lysosome] <-> [protein]-L-asparagine [endoplasmic reticulum]

2165. MAR07430
   mannose [lysosome] -> mannose [cytosol]

2166. MAR04973
   mannose [cytosol] <-> mannose [extracellular]
   Genes: V3C99_013641

2167. MAR07470
   UDP-N-acetyl-D-galactosamine [cytosol] <-> UDP-N-acetyl-D-galactosamine [lysosome]

2168. MAR07570
   hyaluronate [extracellular] -> hyaluronate [lysosome]

2169. MAR07710
   adenine [cytosol] <-> adenine [lysosome]
   Genes: V3C99_008121

2170. MAR07711
   AMP [cytosol] <-> AMP [lysosome]

2171. MAR07720
   CMP [cytosol] <-> CMP [lysosome]

2172. MAR07724
   dTMP [cytosol] <-> dTMP [lysosome]

2173. MAR07730
   CoA [cytosol] <-> CoA [lysosome]

2174. MAR07732
   dephospho-CoA [cytosol] <-> dephospho-CoA [lysosome]

2175. MAR07762
   H2O2 [cytosol] <-> H2O2 [lysosome]

2176. MAR07799
   ATP [cytosol] + 3 H+ [cytosol] + H2O [cytosol] -> ADP [cytosol] + 4 H+ [lysosome] + Pi [cytosol]
   Genes: V3C99_000311 or V3C99_001118 or V3C99_004289 or V3C99_006957 or V3C99_007241 or V3C99_008275 or V3C99_008531 or V3C99_009670 or V3C99_010490 or V3C99_010494 or V3C99_011683

2177. MAR07907
   de-Fuc form of PA6 [extracellular] -> de-Fuc form of PA6 [lysosome]

2178. MAR07927
   10-formyl-THF [cytosol] <-> 10-formyl-THF [lysosome]

2179. MAR08118
   pentaglutamyl-folate(DHF) [cytosol] -> pentaglutamyl-folate(DHF) [lysosome]

2180. MAR08131
   dihydrofolate [cytosol] <-> dihydrofolate [lysosome]

2181. MAR08196
   beta-GalNAc-globoside [cytosol] <-> beta-GalNAc-globoside [lysosome]

2182. MAR08200
   alpha-GalNAc-globoside [cytosol] <-> alpha-GalNAc-globoside [lysosome]

2183. MAR08203
   globoside [cytosol] <-> globoside [lysosome]

2184. MAR08208
   sulfatide galactocerebroside [cytosol] <-> sulfatide galactocerebroside [lysosome]

2185. MAR08216
   digalactosylceramide [cytosol] <-> digalactosylceramide [lysosome]

2186. MAR08370
   N-acetylgalactosamine [lysosome] -> N-acetylgalactosamine [cytosol]

2187. MAR08193
   N-acetylgalactosamine [cytosol] <-> N-acetylgalactosamine [Golgi apparatus]

2188. N-Acetylgalactosamine Export (MAR11322)
   N-acetylgalactosamine [cytosol] -> N-acetylgalactosamine [extracellular]

2189. MAR08491
   dAMP [cytosol] <-> dAMP [lysosome]

2190. MAR08588
   maltose [cytosol] <-> maltose [lysosome]

2191. MAR08590
   maltotriose [cytosol] <-> maltotriose [lysosome]

2192. MAR08753
   methanol [cytosol] <-> methanol [lysosome]

2193. MAR08765
   galactose [lysosome] -> galactose [cytosol]

2194. MAR04858
   galactose [cytosol] <-> galactose [extracellular]
   Genes: V3C99_013641

2195. MAR08858
   UDP [cytosol] <-> UDP [lysosome]

2196. MAR08875
   6-deoxy-L-galactose [lysosome] -> 6-deoxy-L-galactose [cytosol]

2197. MAR08885
   glucose [lysosome] -> glucose [cytosol]

2198. MAR05029
   glucose [cytosol] <-> glucose [extracellular]
   Genes: V3C99_007601 or V3C99_007931 or V3C99_013641 or V3C99_017719 or V3C99_017759

2199. MAR05450
   glucose [extracellular] + Na+ [extracellular] -> glucose [cytosol] + Na+ [cytosol]
   Genes: V3C99_009171

2200. MAR07675
   glucose [cytosol] <-> glucose [Golgi apparatus]
   Genes: V3C99_013641

2201. MAR05027
   glucose [cytosol] <-> glucose [endoplasmic reticulum]
   Genes: V3C99_013641

2202. Glucose Transport via Membrane Vesicle (MAR01377), EC 3.2.1.31
   glucose [endoplasmic reticulum] -> glucose [extracellular]

2203. MAR08908
   H+ [cytosol] + L-iduronic acid [cytosol] <-> H+ [lysosome] + L-iduronic acid [lysosome]
   Genes: V3C99_001320

2204. MAR09672
   fatty acid pool [lysosome] -> fatty acid pool [cytosol]

2205. MAR08720
   fatty acid pool [cytosol] -> fatty acid pool [extracellular]

2206. fatty acid pool transport (Cytosol to Peroxisome) (MAR10039)
   fatty acid pool [cytosol] <-> fatty acid pool [peroxisome]

2207. MAR00612
   CDP-diacylglycerol-LD-PI pool [lysosome] -> CDP-diacylglycerol-LD-PI pool [endoplasmic reticulum]

2208. MAR05248
   TAG-LD pool [lysosome] -> TAG-LD pool [endoplasmic reticulum]

2209. MAR00664
   TAG-LD pool [cytosol] <-> TAG-LD pool [endoplasmic reticulum]
   Genes: V3C99_000186

2210. MAR05250
   PI pool [lysosome] -> PI pool [endoplasmic reticulum]

2211. MAR00467
   PI pool [cytosol] <-> PI pool [endoplasmic reticulum]

2212. MAR05251
   PC-LD pool [lysosome] -> PC-LD pool [endoplasmic reticulum]

2213. MAR05252
   PE-LD pool [lysosome] -> PE-LD pool [endoplasmic reticulum]

2214. MAR05253
   PS-LD pool [lysosome] -> PS-LD pool [endoplasmic reticulum]

2215. MAR00466
   PS-LD pool [cytosol] <-> PS-LD pool [endoplasmic reticulum]

2216. MAR05255
   2-lysolecithin pool [lysosome] -> 2-lysolecithin pool [endoplasmic reticulum]

2217. MAR00462
   2-lysolecithin pool [cytosol] <-> 2-lysolecithin pool [endoplasmic reticulum]

2218. MAR09738
   (10Z)-heptadecenoic acid [lysosome] -> (10Z)-heptadecenoic acid [cytosol]

2219. MAR09739
   (11Z,14Z)-eicosadienoic acid [lysosome] -> (11Z,14Z)-eicosadienoic acid [cytosol]

2220. MAR09740
   (11Z,14Z,17Z)-eicosatrienoic acid [lysosome] -> (11Z,14Z,17Z)-eicosatrienoic acid [cytosol]

2221. MAR09741
   (13Z)-eicosenoic acid [lysosome] -> (13Z)-eicosenoic acid [cytosol]

2222. MAR09742
   (13Z)-octadecenoic acid [lysosome] -> (13Z)-octadecenoic acid [cytosol]

2223. MAR09743
   (13Z,16Z)-docosadienoic acid [lysosome] -> (13Z,16Z)-docosadienoic acid [cytosol]

2224. MAR09744
   (4Z,7Z,10Z,13Z,16Z)-DPA [lysosome] -> (4Z,7Z,10Z,13Z,16Z)-DPA [cytosol]

2225. MAR09745
   (6Z,9Z)-octadecadienoic acid [lysosome] -> (6Z,9Z)-octadecadienoic acid [cytosol]

2226. MAR09746
   (6Z,9Z,12Z,15Z,18Z)-TPA [lysosome] -> (6Z,9Z,12Z,15Z,18Z)-TPA [cytosol]

2227. MAR09747
   (6Z,9Z,12Z,15Z,18Z,21Z)-THA [lysosome] -> (6Z,9Z,12Z,15Z,18Z,21Z)-THA [cytosol]

2228. MAR09748
   (7Z)-octadecenoic acid [lysosome] -> (7Z)-octadecenoic acid [cytosol]

2229. MAR09749
   (7Z)-tetradecenoic acid [lysosome] -> (7Z)-tetradecenoic acid [cytosol]

2230. MAR09750
   (9E)-tetradecenoic acid [lysosome] -> (9E)-tetradecenoic acid [cytosol]

2231. MAR09751
   (9Z,12Z,15Z,18Z)-TTA [lysosome] -> (9Z,12Z,15Z,18Z)-TTA [cytosol]

2232. MAR09752
   (9Z,12Z,15Z,18Z,21Z)-TPA [lysosome] -> (9Z,12Z,15Z,18Z,21Z)-TPA [cytosol]

2233. MAR09753
   10,13,16,19-docosatetraenoic acid [lysosome] -> 10,13,16,19-docosatetraenoic acid [cytosol]

2234. MAR09754
   10,13,16-docosatriynoic acid [lysosome] -> 10,13,16-docosatriynoic acid [cytosol]

2235. MAR09755
   12,15,18,21-tetracosatetraenoic acid [lysosome] -> 12,15,18,21-tetracosatetraenoic acid [cytosol]

2236. MAR09756
   13,16,19-docosatrienoic acid [lysosome] -> 13,16,19-docosatrienoic acid [cytosol]

2237. MAR09757
   7-palmitoleic acid [lysosome] -> 7-palmitoleic acid [cytosol]

2238. MAR09758
   8,11-eicosadienoic acid [lysosome] -> 8,11-eicosadienoic acid [cytosol]

2239. MAR09759
   9-eicosenoic acid [lysosome] -> 9-eicosenoic acid [cytosol]

2240. MAR09760
   9-heptadecylenic acid [lysosome] -> 9-heptadecylenic acid [cytosol]

2241. MAR09761
   adrenic acid [lysosome] -> adrenic acid [cytosol]

2242. MAR09762
   arachidonate [lysosome] -> arachidonate [cytosol]

2243. MAR09763
   behenic acid [lysosome] -> behenic acid [cytosol]

2244. MAR09764
   cerotic acid [lysosome] -> cerotic acid [cytosol]

2245. MAR09765
   cis-cetoleic acid [lysosome] -> cis-cetoleic acid [cytosol]

2246. MAR09766
   cis-erucic acid [lysosome] -> cis-erucic acid [cytosol]

2247. MAR09767
   cis-gondoic acid [lysosome] -> cis-gondoic acid [cytosol]

2248. MAR09768
   cis-vaccenic acid [lysosome] -> cis-vaccenic acid [cytosol]

2249. MAR09769
   DHA [lysosome] -> DHA [cytosol]

2250. MAR09770
   dihomo-gamma-linolenate [lysosome] -> dihomo-gamma-linolenate [cytosol]

2251. MAR09771
   DPA [lysosome] -> DPA [cytosol]

2252. MAR09772
   eicosanoate [lysosome] -> eicosanoate [cytosol]

2253. MAR09773
   elaidate [lysosome] -> elaidate [cytosol]

2254. MAR09774
   EPA [lysosome] -> EPA [cytosol]

2255. MAR09775
   gamma-linolenate [lysosome] -> gamma-linolenate [cytosol]

2256. MAR09776
   heneicosanoic acid [lysosome] -> heneicosanoic acid [cytosol]

2257. MAR09777
   lauric acid [lysosome] -> lauric acid [cytosol]

2258. MAR09778
   lignocerate [lysosome] -> lignocerate [cytosol]

2259. MAR09779
   linoleate [lysosome] -> linoleate [cytosol]

2260. MAR09780
   linolenate [lysosome] -> linolenate [cytosol]

2261. MAR09781
   margaric acid [lysosome] -> margaric acid [cytosol]

2262. MAR00239
   ATP [cytosol] + H2O [cytosol] + margaric acid [cytosol] -> ADP [cytosol] + H+ [cytosol] + margaric acid [extracellular] + Pi [cytosol]
   Genes: V3C99_003397

2263. MAR00236
   margaric acid [extracellular] -> margaric acid [cytosol]
   Genes: V3C99_001936 or V3C99_005615 or V3C99_008969 or V3C99_009717

2264. MAR09782
   mead acid [lysosome] -> mead acid [cytosol]

2265. MAR00307
   ATP [cytosol] + H2O [cytosol] + mead acid [cytosol] -> ADP [cytosol] + H+ [cytosol] + mead acid [extracellular] + Pi [cytosol]
   Genes: V3C99_003397

2266. MAR00304
   mead acid [extracellular] -> mead acid [cytosol]
   Genes: V3C99_001936 or V3C99_005615 or V3C99_008969 or V3C99_009717

2267. MAR09783
   myristic acid [lysosome] -> myristic acid [cytosol]

2268. MAR00198
   ATP [cytosol] + H2O [cytosol] + myristic acid [cytosol] -> ADP [cytosol] + H+ [cytosol] + myristic acid [extracellular] + Pi [cytosol]
   Genes: V3C99_003397

2269. MAR00195
   myristic acid [extracellular] -> myristic acid [cytosol]
   Genes: V3C99_001936 or V3C99_005615 or V3C99_008969 or V3C99_009717

2270. Uptake of Hexadecanoate (MAR08996)
   ATP [cytosol] + CoA [cytosol] + myristic acid [extracellular] -> AMP [cytosol] + myristoyl-CoA [cytosol] + PPi [cytosol]

2271. MAR09784
   nervonic acid [lysosome] -> nervonic acid [cytosol]

2272. MAR00339
   ATP [cytosol] + H2O [cytosol] + nervonic acid [cytosol] -> ADP [cytosol] + H+ [cytosol] + nervonic acid [extracellular] + Pi [cytosol]
   Genes: V3C99_003397

2273. MAR00336
   nervonic acid [extracellular] -> nervonic acid [cytosol]
   Genes: V3C99_001936 or V3C99_005615 or V3C99_008969 or V3C99_009717

2274. MAR08947, EC 6.2.1.-
   Na+ [extracellular] + nervonic acid [extracellular] -> Na+ [cytosol] + nervonic acid [cytosol]
   Genes: V3C99_008969 or V3C99_009717

2275. Transport of 15-Tetracosenoate, Diffusion (MAR11581)
   ATP [cytosol] + H2O [cytosol] + nervonic acid [extracellular] -> ADP [cytosol] + H+ [cytosol] + nervonic acid [cytosol] + Pi [cytosol]
   Genes: V3C99_008969 or V3C99_009717

2276. MAR09785
   nonadecylic acid [lysosome] -> nonadecylic acid [cytosol]

2277. MAR00281
   ATP [cytosol] + H2O [cytosol] + nonadecylic acid [cytosol] -> ADP [cytosol] + H+ [cytosol] + nonadecylic acid [extracellular] + Pi [cytosol]
   Genes: V3C99_003397

2278. MAR00278
   nonadecylic acid [extracellular] -> nonadecylic acid [cytosol]
   Genes: V3C99_001936 or V3C99_005615 or V3C99_008969 or V3C99_009717

2279. MAR09786
   oleate [lysosome] -> oleate [cytosol]

2280. MAR00265
   ATP [cytosol] + H2O [cytosol] + oleate [cytosol] -> ADP [cytosol] + H+ [cytosol] + oleate [extracellular] + Pi [cytosol]
   Genes: V3C99_003397

2281. MAR00262
   oleate [extracellular] -> oleate [cytosol]
   Genes: V3C99_001936 or V3C99_005615 or V3C99_008969 or V3C99_009717

2282. MAR08940, EC 6.2.1.-
   Na+ [extracellular] + oleate [extracellular] -> Na+ [cytosol] + oleate [cytosol]
   Genes: V3C99_008969 or V3C99_009717

2283. Uptake of Octadecenoate (MAR07156)
   ATP [cytosol] + CoA [cytosol] + oleate [extracellular] -> AMP [cytosol] + oleoyl-CoA [cytosol] + PPi [cytosol]
   Genes: V3C99_008969 or V3C99_009717

2284. Fatty Acid Intracellular Transport (MAR01562)
   oleoyl-CoA [cytosol] <-> oleoyl-CoA [peroxisome]

2285. Postulated Transport Reaction (MAR02377), EC 2.3.1.86
   oleoyl-CoA [cytosol] <-> oleoyl-CoA [mitochondria]

2286. MAR09787
   omega-3-arachidonic acid [lysosome] -> omega-3-arachidonic acid [cytosol]

2287. MAR00359
   ATP [cytosol] + H2O [cytosol] + omega-3-arachidonic acid [cytosol] -> ADP [cytosol] + H+ [cytosol] + omega-3-arachidonic acid [extracellular] + Pi [cytosol]
   Genes: V3C99_003397

2288. MAR00356
   omega-3-arachidonic acid [extracellular] -> omega-3-arachidonic acid [cytosol]
   Genes: V3C99_001936 or V3C99_005615 or V3C99_008969 or V3C99_009717

2289. MAR09788
   palmitate [lysosome] -> palmitate [cytosol]

2290. MAR09789
   palmitolate [lysosome] -> palmitolate [cytosol]

2291. MAR09790
   pentadecylic acid [lysosome] -> pentadecylic acid [cytosol]

2292. MAR00215
   ATP [cytosol] + H2O [cytosol] + pentadecylic acid [cytosol] -> ADP [cytosol] + H+ [cytosol] + pentadecylic acid [extracellular] + Pi [cytosol]
   Genes: V3C99_003397

2293. MAR00212
   pentadecylic acid [extracellular] -> pentadecylic acid [cytosol]
   Genes: V3C99_001936 or V3C99_005615 or V3C99_008969 or V3C99_009717

2294. MAR09791
   physeteric acid [lysosome] -> physeteric acid [cytosol]

2295. MAR00211
   ATP [cytosol] + H2O [cytosol] + physeteric acid [cytosol] -> ADP [cytosol] + H+ [cytosol] + physeteric acid [extracellular] + Pi [cytosol]
   Genes: V3C99_003397

2296. MAR00208
   physeteric acid [extracellular] -> physeteric acid [cytosol]
   Genes: V3C99_001936 or V3C99_005615 or V3C99_008969 or V3C99_009717

2297. MAR09792
   stearate [lysosome] -> stearate [cytosol]

2298. MAR00253
   ATP [cytosol] + H2O [cytosol] + stearate [cytosol] -> ADP [cytosol] + H+ [cytosol] + Pi [cytosol] + stearate [extracellular]
   Genes: V3C99_003397

2299. MAR00248
   stearate [extracellular] -> stearate [cytosol]
   Genes: V3C99_001936 or V3C99_005615 or V3C99_008969 or V3C99_009717

2300. MAR08941, EC 6.2.1.-
   Na+ [extracellular] + stearate [extracellular] -> Na+ [cytosol] + stearate [cytosol]
   Genes: V3C99_008969 or V3C99_009717

2301. Uptake of Octadecanoate (N-C18:0) (MAR08983)
   ATP [cytosol] + CoA [cytosol] + stearate [extracellular] -> AMP [cytosol] + PPi [cytosol] + stearoyl-CoA [cytosol]

2302. Fatty Acid Intracellular Transport (MAR01719), EC 2.4.99.7
   stearoyl-CoA [cytosol] <-> stearoyl-CoA [peroxisome]

2303. Transport of Stearoyl Coenzyme A from Cytosol to Peroxisomes (MAR06812)
   ATP [cytosol] + H2O [cytosol] + stearoyl-CoA [cytosol] -> ADP [cytosol] + H+ [cytosol] + Pi [cytosol] + stearoyl-CoA [peroxisome]
   Genes: V3C99_010006

2304. MAR09794
   tricosanoic acid [lysosome] -> tricosanoic acid [cytosol]

2305. MAR00329
   ATP [cytosol] + H2O [cytosol] + tricosanoic acid [cytosol] -> ADP [cytosol] + H+ [cytosol] + Pi [cytosol] + tricosanoic acid [extracellular]
   Genes: V3C99_003397

2306. MAR00326
   tricosanoic acid [extracellular] -> tricosanoic acid [cytosol]
   Genes: V3C99_001936 or V3C99_005615 or V3C99_008969 or V3C99_009717

2307. MAR09795
   tridecylic acid [lysosome] -> tridecylic acid [cytosol]

2308. MAR00194
   ATP [cytosol] + H2O [cytosol] + tridecylic acid [cytosol] -> ADP [cytosol] + H+ [cytosol] + Pi [cytosol] + tridecylic acid [extracellular]
   Genes: V3C99_003397

2309. MAR00191
   tridecylic acid [extracellular] -> tridecylic acid [cytosol]
   Genes: V3C99_001936 or V3C99_005615 or V3C99_008969 or V3C99_009717

2310. MAR09796
   ximenic acid [lysosome] -> ximenic acid [cytosol]

2311. MAR00347
   ATP [cytosol] + H2O [cytosol] + ximenic acid [cytosol] -> ADP [cytosol] + H+ [cytosol] + Pi [cytosol] + ximenic acid [extracellular]
   Genes: V3C99_003397

2312. MAR00344
   ximenic acid [extracellular] -> ximenic acid [cytosol]
   Genes: V3C99_001936 or V3C99_005615 or V3C99_008969 or V3C99_009717

2313. MAR00652
   CDP-ethanolamine [cytosol] <-> CDP-ethanolamine [Golgi apparatus]

2314. MAR00717
   CMP [cytosol] <-> CMP [Golgi apparatus]

2315. MAR00731
   ceramide pool [cytosol] -> ceramide pool [Golgi apparatus]
   Genes: V3C99_006383

2316. MAR00732
   CoA [cytosol] <-> CoA [Golgi apparatus]

2317. MAR04892
   H2O [cytosol] <-> H2O [Golgi apparatus]

2318. MAR04902
   O2 [cytosol] <-> O2 [Golgi apparatus]

2319. MAR04955
   disialyl-T antigen [Golgi apparatus] -> disialyl-T antigen [cytosol]

2320. MAR07173
   disialyl-T antigen [cytosol] <-> disialyl-T antigen [extracellular]

2321. MAR06577
   PI pool [cytosol] <-> PI pool [Golgi apparatus]

2322. MAR06578
   ATP [cytosol] <-> ATP [Golgi apparatus]
   Genes: V3C99_002839 or V3C99_009340 or V3C99_010290 or V3C99_013504 or V3C99_016837

2323. MAR07201
   Xyl-L-Ser-[protein] [endoplasmic reticulum] -> Xyl-L-Ser-[protein] [Golgi apparatus]

2324. MAR07431
   [protein]-L-serine [cytosol] <-> [protein]-L-serine [Golgi apparatus]

2325. MAR07435
   UDP-N-acetylglucosamine [cytosol] -> UDP-N-acetylglucosamine [Golgi apparatus]

2326. MAR07437
   sialyl-Tn antigen [Golgi apparatus] -> sialyl-Tn antigen [cytosol]

2327. MAR07184
   sialyl-Tn antigen [cytosol] <-> sialyl-Tn antigen [extracellular]

2328. MAR07693
   CMP [Golgi apparatus] + CMP-N-acetylneuraminate [cytosol] <-> CMP [cytosol] + CMP-N-acetylneuraminate [Golgi apparatus]
   Genes: V3C99_002592

2329. MAR07694
   H+ [cytosol] + K+ [Golgi apparatus] <-> H+ [Golgi apparatus] + K+ [cytosol]
   Genes: V3C99_003299 or V3C99_017331

2330. MAR07695
   H+ [cytosol] + Na+ [Golgi apparatus] <-> H+ [Golgi apparatus] + Na+ [cytosol]
   Genes: V3C99_003299 or V3C99_017331

2331. MAR07740
   PAPS [cytosol] <-> PAPS [Golgi apparatus]
   Genes: V3C99_016366

2332. MAR07743
   GDP [cytosol] + H+ [cytosol] <-> GDP [Golgi apparatus] + H+ [Golgi apparatus]
   Genes: V3C99_016551

2333. MAR07793
   H+ [cytosol] <-> H+ [Golgi apparatus]

2334. MAR08084
   cGMP [cytosol] <-> cGMP [Golgi apparatus]

2335. MAR08086
   cAMP [cytosol] <-> cAMP [Golgi apparatus]

2336. MAR08153
   gal-glcnac-gal-globoside [cytosol] <-> gal-glcnac-gal-globoside [Golgi apparatus]

2337. MAR08157
   sialyl(1,3)-sialyl(2,6)-galactosylgloboside [cytosol] <-> sialyl(1,3)-sialyl(2,6)-galactosylgloboside [Golgi apparatus]

2338. MAR08160
   sialyl(2,3)-sialyl(2,6)-galactosylgloboside [cytosol] <-> sialyl(2,3)-sialyl(2,6)-galactosylgloboside [Golgi apparatus]

2339. MAR08163
   disialylgalactosylgloboside [cytosol] <-> disialylgalactosylgloboside [Golgi apparatus]

2340. MAR08195
   beta-GalNAc-globoside [cytosol] <-> beta-GalNAc-globoside [Golgi apparatus]

2341. MAR08199
   alpha-GalNAc-globoside [cytosol] <-> alpha-GalNAc-globoside [Golgi apparatus]

2342. MAR08205
   D-galactosyl-N-acylsphingosine [cytosol] <-> D-galactosyl-N-acylsphingosine [Golgi apparatus]

2343. MAR08207
   sulfatide galactocerebroside [cytosol] <-> sulfatide galactocerebroside [Golgi apparatus]

2344. MAR08213
   digalactosylceramidesulfate [cytosol] <-> digalactosylceramidesulfate [Golgi apparatus]

2345. MAR08215
   digalactosylceramide [cytosol] <-> digalactosylceramide [Golgi apparatus]

2346. MAR08222
   fucosyl-galactosylgloboside [cytosol] <-> fucosyl-galactosylgloboside [Golgi apparatus]

2347. MAR08230
   9-O-acetylated-GD3 [cytosol] <-> 9-O-acetylated-GD3 [Golgi apparatus]

2348. MAR08232
   9-O-acetylated-GT3 [cytosol] <-> 9-O-acetylated-GT3 [Golgi apparatus]

2349. MAR08241
   SM pool [cytosol] <-> SM pool [Golgi apparatus]

2350. Vesicle Transport of Sphingomyelin from Golgi to Extracellular (MAR12084)
   SM pool [Golgi apparatus] -> SM pool [extracellular]

2351. Endocytosis of Sphingomyelin (MAR12085)
   ATP [lysosome] + H2O [lysosome] + SM pool [extracellular] -> ADP [lysosome] + H+ [lysosome] + Pi [lysosome] + SM pool [lysosome]

2352. MAR08252
   galgalgalthcrm heparan sulfate [cytosol] <-> galgalgalthcrm heparan sulfate [Golgi apparatus]

2353. MAR08265
   fucacgalfucgalacglcgalgluside heparan sulfate [cytosol] <-> fucacgalfucgalacglcgalgluside heparan sulfate [Golgi apparatus]

2354. MAR08269
   fucgalfucgalacglcgalgluside heparan sulfate [cytosol] <-> fucgalfucgalacglcgalgluside heparan sulfate [Golgi apparatus]

2355. MAR08272
   glycolipid [cytosol] <-> glycolipid [Golgi apparatus]

2356. MAR08282
   galfuc12gal14acglcgalgluside heparan sulfate [cytosol] <-> galfuc12gal14acglcgalgluside heparan sulfate [Golgi apparatus]

2357. MAR08289
   type III A glycolipid [cytosol] <-> type III A glycolipid [Golgi apparatus]

2358. MAR08296
   type IIIAb [cytosol] <-> type IIIAb [Golgi apparatus]

2359. MAR08299
   galfucgalacglcgal14acglcgalgluside heparan sulfate [cytosol] <-> galfucgalacglcgal14acglcgalgluside heparan sulfate [Golgi apparatus]

2360. Blood Group Intracellular Transport (MAR01340), EC 3.2.1.23
   galfucgalacglcgal14acglcgalgluside heparan sulfate [Golgi apparatus] <-> G00083 [cytosol]

2361. MAR09646
   G00083 [cytosol] <-> G00083 [extracellular]

2362. MAR08303
   galgalfucfucgalacglcgalacglcgal14acglcgalgluside heparan sulfate [cytosol] <-> galgalfucfucgalacglcgalacglcgal14acglcgalgluside heparan sulfate [Golgi apparatus]

2363. MAR08310
   fucfucfucgalacglc13galacglcgal14acglcgalgluside heparan sulfate [cytosol] <-> fucfucfucgalacglc13galacglcgal14acglcgalgluside heparan sulfate [Golgi apparatus]

2364. MAR08312
   fucfuc132galacglcgal14acglcgalgluside heparan sulfate [cytosol] <-> fucfuc132galacglcgal14acglcgalgluside heparan sulfate [Golgi apparatus]

2365. MAR08314
   fucfucfucgalacglcgal14acglcgalgluside heparan sulfate [cytosol] <-> fucfucfucgalacglcgal14acglcgalgluside heparan sulfate [Golgi apparatus]

2366. MAR08320
   IV3Neu5Ac,III4Fuc-Lc4Cer [cytosol] <-> IV3Neu5Ac,III4Fuc-Lc4Cer [Golgi apparatus]

2367. MAR08323
   lacto-N-fucopentaosyl-III-ceramide [cytosol] <-> lacto-N-fucopentaosyl-III-ceramide [Golgi apparatus]

2368. MAR08328
   3,8-LD1 [cytosol] <-> 3,8-LD1 [Golgi apparatus]

2369. MAR08335
   III3Fuc-nLc6Cer [cytosol] <-> III3Fuc-nLc6Cer [Golgi apparatus]

2370. MAR08338
   VI3NeuAc-nLc6Cer [cytosol] <-> VI3NeuAc-nLc6Cer [Golgi apparatus]

2371. MAR08673
   CO2 [cytosol] <-> CO2 [Golgi apparatus]

2372. MAR08793
   PAP [Golgi apparatus] -> PAP [cytosol]

2373. MAR08834
   Pi [Golgi apparatus] -> Pi [cytosol]

2374. MAR08856
   UDP-galactose [cytosol] -> UDP-galactose [Golgi apparatus]

2375. MAR08874
   IV3NeuAc,III3Fuc-nLc4Cer [cytosol] <-> IV3NeuAc,III3Fuc-nLc4Cer [Golgi apparatus]

2376. MAR08880
   GD1beta [cytosol] <-> GD1beta [Golgi apparatus]

2377. MAR08882
   GD1c [cytosol] <-> GD1c [Golgi apparatus]

2378. MAR08895
   GP1calpha [cytosol] <-> GP1calpha [Golgi apparatus]

2379. MAR08897
   GP1c [cytosol] <-> GP1c [Golgi apparatus]

2380. MAR08900
   GQ1balpha [cytosol] <-> GQ1balpha [Golgi apparatus]

2381. MAR08902
   GQ1b [cytosol] <-> GQ1b [Golgi apparatus]

2382. MAR08904
   GT1a [cytosol] <-> GT1a [Golgi apparatus]

2383. MAR08920
   mannose [Golgi apparatus] -> mannose [cytosol]

2384. MAR09664
   1,2-diacylglycerol-LD-TAG pool [Golgi apparatus] -> 1,2-diacylglycerol-LD-TAG pool [cytosol]

2385. MAR09665
   AMP [Golgi apparatus] <-> AMP [cytosol]